Pyruvate fermentation to lactate in Xylanimonas cellulosilytica DSM 15894

Class: Fermentation. Proteins placed by automatic annotation (unreviewed entries).

Sub-pathway: (S)-lactate from pyruvate
Step 1 of 1: L-lactate dehydrogenase (EC 1.1.1.27). Genes: ldh (Xcel_1257, D1C099)
  (S)-lactate + NAD(+) = pyruvate + NADH + H(+) [RHEA:23444]
